Redox homeostasis > ascorbate-based redox regulation > ascorbate metabolism > L-galactose biosynthesis pathway > phosphomannomutase (PMM)
Tripterygium wilfordii, MapMan bin assignment (PLAZA 5.0)

Identifier: 10.5.6.1.2
Parent bin: Redox homeostasis > ascorbate-based redox regulation > ascorbate metabolism > L-galactose biosynthesis pathway

Genes assigned to this bin (4):
- TWI14G1008
- TWI59G0409
- TWI59G0439
- TWI59G0950
